MapMan bin: Protein biosynthesis > organelle machinery > mitochondrial ribosome > large ribosomal subunit proteome > component mtRPL20
Species: Ananas comosus
Database: MapMan bin assignment (PLAZA 5.0)
Identifier: 17.7.1.1.19
Parent bin: Protein biosynthesis > organelle machinery > mitochondrial ribosome > large ribosomal subunit proteome

Genes assigned to this bin (1):
- LOC109719505 (50S ribosomal protein L20)
